# Flagellar assembly - Methylocystis iwaonis
KEGG pathway miwa02040
Organism: Methylocystis iwaonis (Prokaryotes > Bacteria > Alphaproteobacteria > Methylocystis)
Projected from a reference pathway through KEGG orthologs, so not all of it need apply to this organism.
Class: Cellular Processes > Cell motility

[Genes]
fliE (SS37A_05300): flagellar hook-basal body complex protein FliE [K02408]
fliF (SS37A_05210): flagellar M-ring protein [K02409]
fliG (SS37A_05660): flagellar motor switch protein FliG [K02410]
fliI (SS37A_05170): flagellum-specific ATP synthase [K02412; EC 7.4.2.8]
SS37A_17430: flagellar export protein FliJ [K02413]
SS37A_05470: hypothetical protein [K02415]
SS37A_05640: hypothetical protein [K02416]
SS37A_05650: hypothetical protein [K02417]
fliP (SS37A_05460): flagellar biosynthetic protein FliP [K02419]
fliQ (SS37A_05400): flagellar biosynthesis protein FliQ [K02420]
fliR (SS37A_05380): flagellar biosynthesis protein FliR [K02421]
flhA (SS37A_05390): flagellar biosynthesis protein FlhA [K02400]
flhB (SS37A_05670): flagellar biosynthesis protein FlhB [K02401]
flgA (SS37A_05280): flagella basal body P-ring formation protein FlgA [K02386]
SS37A_05320: flagellar biosynthesis protein FlgB [K02387]
flgC (SS37A_05310): flagellar basal-body rod protein FlgC [K02388]
flgD (SS37A_05410): flagellar basal body rod modification protein FlgD [K02389]
SS37A_05440: flagellar hook protein FlgE [K02390]
flgF (SS37A_05160): flagellar basal-body rod protein FlgF [K02391]
flgG (SS37A_05290): flagellar basal-body rod protein FlgG [K02392]
flgH2 (SS37A_05490): flagellar L-ring protein 2 [K02393]
flgI2 (SS37A_05270): flagellar P-ring protein 2 [K02394]
SS37A_05360: hypothetical protein [K02395]
flgK (SS37A_05130): flagellar hook protein FlgK [K02396]
SS37A_05140: flagellin [K02397]
SS37A_05190: flagellin [K02406]
SS37A_05200: flagellin [K02406]
SS37A_05630: flagellar motor protein MotA [K02556]
motB (SS37A_05230): flagellar motor protein MotB [K02557]
motC (SS37A_05240): chemotaxis protein [K10564]
sigA (SS37A_10260): RNA polymerase sigma factor RpoD [K03086]
rpoN2 (SS37A_02520): RNA polymerase sigma-54 factor 2 [K03092]
